farnesylcysteine salvage pathway

Organism: Oryza rufipogon
Source: OrufipogonCyc enzyme list, placed on PMN pathways by enzyme name (computationally predicted pathway/genome database)

Identifier: PWY-6577
Synonyms: farnesylcysteine detoxification pathway; (E,E)-farnesyl diphosphate biosynthesis II; all trans-farnesyl diphosphate biosynthesis II; farnesylcysteine from farnesylated protein salvage pathway
Pathway class: All-Trans-Farnesyl-PP-Biosynthesis; Detoxification
Evidence in the reference record: computational

Summary (from the reference record of this pathway):
Protein prenylation is an important regulatory modification that can often affect the ability of proteins to interact with membranes or other proteins. Through a series of successive reactions, prenylated proteins typically end up with a C-terminal cysteine residue bearing a farnesylcysteine or geranylgeranylcysteine methyl ester. Therefore, during the process of prenylated protein degradation, S-(2E,6E)-farnesyl-L-cysteine or all-trans-geranylgeranylcysteine are typically released [PMID 17425716, 19969520]. The pathway depicted here shows a way that these isoprenylcysteine compounds can be recycled for further use in the cell while preventing the accumulation of potentially dangerous substances. For instance, free S-(2E,6E)-farnesyl-L-cysteine can cause problems for cells by acting as a competitive inhibitor of regulatory isoprenylcysteine methyltransferases (ICMTs) that modify prenylated proteins [PMID 19969520]. And, 2-trans,-6-trans-farnesol can be toxic at high levels [PMID 10938345]. Meanwhile, (2E,6E)-farnesyl diphosphate is an important compound used for protein prenylation, sterol biosynthesis, and sesquiterpene biosynthesis [PMID 10557276]. Although this pathway has been hypothesized to occur in Arabidopsis thaliana col and other important enzymatic activities associated with the pathway have been detected in Nicotiana tabacum and Ipomoea batatas, there is no direct evidence for all of the enzymes present in the pathway in any one species. It is also unclear what other species this pathway is likely to exist in. Given the widespread occurence of prenylated proteins and biosynthetic pathways that utilize (2E,6E)-farnesyl diphosphate in the plant kingdom, numerous plant species may use this pathway. However, there are alternative mechanisms for metabolizing S-(2E,6E)-farnesyl-L-cysteine and farnesylcysteine methyl esters that depend on the activity of flavin-dependent monooxygenases or cysteine Β-lyases shown to exist in pigs and rats [PMID 8199308, 2318851] which may also exist in some plants. Yeast also certainly generate farnesylated proteins [PMID 1917931], but the fate of S-(2E,6E)-farnesyl-L-cysteine and farnesylcysteine methyl esters in fungi is unknown. Currently, there is no evidence for the existence of this pathway in prokaryotes. Interestingly, blocks in early steps in this pathway can affect biological processes that depend on protein prenylation. For instance, abscisic acid (ABA)-mediated signaling in Arabidopsis thaliana col involves the targeted methylation of the farnesylcysteine residue on prenylated proteins via isoprenylcysteine methyltransferases (ICMTs). Normal ABA signaling is disrupted when mutants with lowered farnesylcysteine lyase activity have elevated levels of free S-(2E,6E)-farnesyl-L-cysteine that acts as a competitive inhibitor of ICMTs [PMID 17425716, 19969520].

Steps:
1. S-(2E,6E)-farnesyl-L-cysteine + dioxygen + H2O => (2E,6E)-farnesal + L-cysteine + hydrogen peroxide (EC 1.8.3.6; RXN-11623)
   no enzyme is linked to this step in the database
2. (2E,6E)-farnesal + NADPH + H+ => (2E,6E)-farnesol + NADP+ (EC 1.1.1.216; FARNESOL-DEHYDROGENASE-RXN)
   no enzyme is linked to this step in the database
3. CTP + (2E,6E)-farnesol => CDP + (2E,6E)-farnesyl phosphate + H+ (EC 2.7.1.216; RXN-11625)
   enzyme: farnesol kinase, encoded by ORUFI11G00290, ORUFI12G00410, ORUFI01G39470
4. (2E,6E)-farnesyl phosphate + CTP => (2E,6E)-farnesyl diphosphate + CDP (EC 2.7.4.32; RXN-11626)
   no enzyme is linked to this step in the database

Genes (3): ORUFI11G00290, ORUFI12G00410, ORUFI01G39470
